Ribosome 50S subunit in Serpentinimonas raichei A1

Genome GCF_000828895.1 (Betaproteobacteria); 33 of 33 orthologous groups present.

- RplA, Ribosomal protein L1 (COG0081): SRAA_RS00990 (WP_045530433.1, 231 aa)
- RplB, Ribosomal protein L2 (COG0090): SRAA_RS10605 (WP_029463319.1, 274 aa)
- RplC, Ribosomal protein L3 (COG0087): SRAA_RS10620 (WP_045532619.1, 223 aa)
- RplD, Ribosomal protein L4 (COG0088): SRAA_RS10615 (WP_045532617.1, 206 aa)
- RplE, Ribosomal protein L5 (COG0094): SRAA_RS00155 (WP_045530162.1, 179 aa)
- RplF, Ribosomal protein L6P/L9E (COG0097): SRAA_RS00170 (WP_045530163.1, 177 aa)
- RplI, Ribosomal protein L9 (COG0359): SRAA_RS03135 (WP_045530915.1, 150 aa)
- RplJ, Ribosomal protein L10 (COG0244): SRAA_RS00985 (WP_045533010.1, 173 aa)
- RplK, Ribosomal protein L11 (COG0080): SRAA_RS00995 (WP_029461860.1, 143 aa)
- RplL, Ribosomal protein L7/L12 (COG0222): SRAA_RS00980 (WP_045530431.1, 125 aa)
- RplM, Ribosomal protein L13 (COG0102): SRAA_RS09850 (WP_029461849.1, 143 aa)
- RplN, Ribosomal protein L14 (COG0093): SRAA_RS00145 (WP_029461320.1, 122 aa)
- RplO, Ribosomal protein L15 (COG0200): SRAA_RS00190 (WP_045530165.1, 144 aa)
- RplP, Ribosomal protein L16/L10AE (COG0197): SRAA_RS10585 (WP_029463323.1, 138 aa)
- RplQ, Ribosomal protein L17 (COG0203): SRAA_RS00225 (WP_045530179.1, 135 aa)
- RplR, Ribosomal protein L18 (COG0256): SRAA_RS00175 (WP_034109552.1, 122 aa)
- RplS, Ribosomal protein L19 (COG0335): SRAA_RS05665 (WP_045531407.1, 118 aa)
- RplT, Ribosomal protein L20 (COG0292): SRAA_RS04320 (WP_034113946.1, 126 aa)
- RplU, Ribosomal protein L21 (COG0261): SRAA_RS08100 (WP_029462341.1, 103 aa)
- RplV, Ribosomal protein L22 (COG0091): SRAA_RS10595 (WP_029463321.1, 109 aa)
- RplW, Ribosomal protein L23 (COG0089): SRAA_RS10610 (WP_045532615.1, 104 aa)
- RplX, Ribosomal protein L24 (COG0198): SRAA_RS00150 (WP_045530161.1, 106 aa)
- RplY, Ribosomal protein L25 (general stress protein Ctc) (COG1825): SRAA_RS05610 (WP_045531393.1, 208 aa)
- RpmA, Ribosomal protein L27 (COG0211): SRAA_RS08095 (WP_045531996.1, 91 aa)
- RpmB, Ribosomal protein L28 (COG0227): SRAA_RS09035 (WP_045532249.1, 77 aa)
- RpmC, Ribosomal protein L29 (COG0255): SRAA_RS10580 (WP_045532613.1, 67 aa)
- RpmD, Ribosomal protein L30/L7E (COG1841): SRAA_RS00185 (WP_034109554.1, 60 aa)
- RpmE, Ribosomal protein L31 (COG0254): SRAA_RS06390 (WP_034112511.1, 84 aa)
- RpmF, Ribosomal protein L32 (COG0333): SRAA_RS08630 (WP_029463379.1, 60 aa)
- RpmG, Ribosomal protein L33 (COG0267): SRAA_RS09030 (WP_029462955.1, 56 aa)
- RpmH, Ribosomal protein L34 (COG0230): SRAA_RS11955 (WP_029463016.1, 44 aa)
- RpmI, Ribosomal protein L35 (COG0291): SRAA_RS04315 (WP_045531179.1, 67 aa)
- RpmJ, Ribosomal protein L36 (COG0257): SRAA_RS12120 (WP_072242940.1, 37 aa)
